Malonyl-CoA biosynthesis in Alkalicoccus saliphilus

Class: Lipid metabolism. Proteins placed by automatic annotation (unreviewed entries).

Sub-pathway: malonyl-CoA from acetyl-CoA
Step 1 of 1: biotin carboxylase (EC 6.3.4.14). Genes: accC (C6Y45_00760, A0A2T4UAR3)
  N(6)-biotinyl-L-lysyl-[protein] + hydrogencarbonate + ATP = N(6)-carboxybiotinyl-L-lysyl-[protein] + ADP + phosphate + H(+) [RHEA:13501]
Step 1 of 1: acetyl-CoA carboxytransferase (EC 2.1.3.15). Genes: accD (C6Y45_04210, A0A2T4U8X1), accA (C6Y45_04215, A0A2T4U8X3)
  N(6)-carboxybiotinyl-L-lysyl-[protein] + acetyl-CoA = N(6)-biotinyl-L-lysyl-[protein] + malonyl-CoA [RHEA:54728]
